Retinol metabolism in Collimonas fungivorans (strain Ter331)
Subsystem of Path2Models BMID000000142025, a genome-scale metabolic model of Collimonas fungivorans (strain Ter331). It holds 3 reactions and 5 genes.
The model assigns no subsystems; reactions are grouped by the KEGG pathway of their KEGG reaction, so a group may be only a fragment of its pathway. Arrows are two-way because the pipeline did not curate directions.

reaction | equation | compartment | EC | gene rule | PMID
MNXR4592_i: retinol:NAD+ oxidoreductase | H(+) + NADH(2-) + retinal <=> all-trans-retinol + NAD(+) | intracellular | 1.1.1.1, 1.1.1.105 | CFU_2422 or CFU_3297 | -
MNXR4593_i: retinol: NADP+ oxidoreductase | H(+) + retinal + NADPH <=> all-trans-retinol + NADP(+) | intracellular | 1.1.1.-, 1.1.1.105, 1.1.1.300 | CFU_2422 or CFU_3297 | -
MNXR6164_i: retinyl-palmitate palmitohydrolase | H2O + all-trans-retinyl palmitate <=> H(+) + palmitate + all-trans-retinol | intracellular | 3.1.1.-, 3.1.1.1, 3.1.1.13, 3.1.1.21, 3.1.1.3, 3.1.1.64 | MetaCyc_GJNH_2362_MONOMER or MetaCyc_GJNH_2932_MONOMER or MetaCyc_GJNH_2979_MONOMER | -

Genes: CFU_2422, CFU_3297, MetaCyc_GJNH_2362_MONOMER, MetaCyc_GJNH_2932_MONOMER, MetaCyc_GJNH_2979_MONOMER